Ubiquinone biosynthesis in Chelonia mydas

Class: Cofactor biosynthesis. Proteins placed by automatic annotation (unreviewed entries).

Member: 2-methoxy-6-polyprenyl-1,4-benzoquinol methylase (EC 2.1.1.201). Genes: COQ5 (UY3_08698, M7B840)
  a 2-methoxy-6-(all-trans-polyprenyl)benzene-1,4-diol + S-adenosyl-L-methionine = a 5-methoxy-2-methyl-3-(all-trans-polyprenyl)benzene-1,4-diol + S-adenosyl-L-homocysteine + H(+) [RHEA:28286]
Member: 4-hydroxybenzoate polyprenyltransferase (EC 2.5.1.39). Genes: UY3_01232 (M7BWD7)
  all-trans-decaprenyl diphosphate + 4-hydroxybenzoate = 4-hydroxy-3-(all-trans-decaprenyl)benzoate + diphosphate [RHEA:44564]
  menadiol + (2E,6E,10E)-geranylgeranyl diphosphate = menaquinol-4 + diphosphate [RHEA:74083]
Member: 4-hydroxy-3-methoxy-5-polyprenylbenzoate decarboxylase (EC 4.1.1.130). Genes: COQ4 (UY3_04697, M7BLL2)
  a 4-hydroxy-3-methoxy-5-(all-trans-polyprenyl)benzoate + H(+) = a 2-methoxy-6-(all-trans-polyprenyl)phenol + CO2 [RHEA:81179]
Member: 4-hydroxy-3-polyprenylbenzoate 5-hydroxylase (EC 1.14.15.45); 2-methoxy-6-polyprenylphenol 4-hydroxylase (EC 1.14.15.46). Genes: COQ6 (UY3_12145, M7BF34)
  a 4-hydroxy-3-(all-trans-polyprenyl)benzoate + 2 reduced [2Fe-2S]-[ferredoxin] + O2 + 2 H(+) = a 3,4-dihydroxy-5-(all-trans-polyprenyl)benzoate + 2 oxidized [2Fe-2S]-[ferredoxin] + H2O [RHEA:81195]
  a 2-methoxy-6-(all-trans-polyprenyl)phenol + 2 reduced [2Fe-2S]-[ferredoxin] + O2 + 2 H(+) = a 2-methoxy-6-(all-trans-polyprenyl)benzene-1,4-diol + 2 oxidized [2Fe-2S]-[ferredoxin] + H2O [RHEA:81183]
Other members. Genes: UY3_17130 (M7AMV7), UY3_18463 (M7AXM9), UY3_10318 (M7B5V7)
